A KEGG organism pathway
Organism: Plasmodium malariae (Eukaryotes > Protists > Alveolates > Apicomplexans)
Genes are placed on KEGG's reference pathway by orthology. The organism may not use every step.

Genes:
PMUG01_14053900: clathrin heavy chain, putative [K04646]
PMUG01_04015100: AP-2 complex subunit sigma, putative [K11827]
PMUG01_14083700: AP-3 complex subunit sigma, putative [K12399]
PMUG01_12061400: AP-1 complex subunit gamma, putative [K12391]
PMUG01_10016400: AP-1 complex subunit beta, putative [K12392]
AP1M1 (PMUG01_14028100): AP-1 complex subunit mu-1, putative [K12393]
PMUG01_09027400: AP-1 complex subunit sigma, putative [K12394]
PMUG01_07015600: AP-4 complex subunit epsilon, putative [K12400]
PMUG01_09028800: AP-4 complex subunit mu, putative [K12402]
PMUG01_05039700: AP-4 complex subunit sigma, putative [K12403]
PMUG01_08024100: AP-5 complex subunit sigma-1, putative [K19024]
VPS29 (PMUG01_13051500): vacuolar protein sorting-associated protein 29, putative [K18467]
VPS35 (PMUG01_09020000): vacuolar protein sorting-associated protein 35, putative [K18468]
VPS26 (PMUG01_14083500): vacuolar protein sorting-associated protein 26, putative [K18466]
PMUG01_07014700: ras-related protein RAB7, putative [K07897; EC 3.6.5.2]
PMUG01_14028600: V-type proton ATPase catalytic subunit A, putative [K02145; EC 7.1.2.2]
PMUG01_03016200: V-type proton ATPase subunit B, putative [K02147]
PMUG01_02017600: V-type proton ATPase subunit C, putative [K02148]
PMUG01_12023000: V-type proton ATPase subunit D, putative [K02149]
PMUG01_07046300: V-type proton ATPase subunit E, putative [K02150]
PMUG01_09049200: V-type proton ATPase subunit F, putative [K02151]
PMUG01_12041500: V-type proton ATPase subunit G, putative [K02152]
PMUG01_14023300: V-type proton ATPase subunit H, putative [K02144]
PMUG01_01025100: vacuolar proton translocating ATPase subunit A, putative [K02154]
PMUG01_11031400: V-type proton ATPase 21 kDa proteolipid subunit, putative [K03661]
PMUG01_10025400: V-type proton ATPase 16 kDa proteolipid subunit, putative [K02155]
PMUG01_12052200: ATP synthase (C/AC39) subunit, putative [K02146]
PMUG01_03028300: V-type ATPase V0 subunit e, putative [K02153]
PMUG01_05019400: SNARE protein, putative [K08515]
VPS11 (PMUG01_06024300): vacuolar protein sorting-associated protein 11, putative [K20179]
VPS16 (PMUG01_14074100): vacuolar protein sorting-associated protein 16, putative [K20180]
VPS18 (PMUG01_14026400): vacuolar protein sorting-associated protein 18, putative [K20181]
VPS33 (PMUG01_07047000): vacuolar protein sorting-associated protein 33, putative [K20182]
PMUG01_12020800: krox-like protein, putative [K27947]
PMUG01_10020800: transporter, putative [K21398]
PMUG01_12018500: conserved Plasmodium protein, unknown function [K19525]
PMUG01_09041000: oxysterol-binding protein-related protein 2, putative [K20174]
DPAP1 (PMUG01_09026000): dipeptidyl aminopeptidase 1, putative [K01275; EC 3.4.14.1]
DPAP2 (PMUG01_14081000): dipeptidyl aminopeptidase 2, putative [K01275; EC 3.4.14.1]
GAP50 (PMUG01_07029500): glideosome-associated protein 50, putative [K14379; EC 3.1.3.2]

Name of this pathway: Lysosome - Plasmodium malariae
KEGG pathway pmal04142
Class: Cellular Processes > Transport and catabolism
